Pathway: Riboflavin metabolism - Leucobacter allii
KEGG pathway lall00740
Organism: Leucobacter allii (Prokaryotes > Bacteria > Actinomycetota > Leucobacter)
Derived from the reference map by orthology, which does not show that the pathway is active here.
Class: Metabolism > Metabolism of cofactors and vitamins

Riboflavin biosynthesis, plants and bacteria, GTP => riboflavin/FMN/FAD (module M00125, partly present)
(1) GTP => 2,5-Diamino-6-(5-phospho-D-ribosylamino)pyrimidin-4(3H)-one. GTP + 4 H2O <=> Formate + 2,5-Diamino-6-(5-phospho-D-ribosylamino)pyrimidin-4(3H)-one + 2 Orthophosphate (R00425, EC 3.5.4.25). Catalysed by GTP cyclohydrolase II: MUN78_09915; 3,4-dihydroxy 2-butanone 4-phosphate synthase / GTP cyclohydrolase II: ribA (MUN78_00255).
(2) 2,5-Diamino-6-(5-phospho-D-ribosylamino)pyrimidin-4(3H)-one => 5-Amino-6-(5'-phosphoribosylamino)uracil. 2,5-Diamino-6-(5-phospho-D-ribosylamino)pyrimidin-4(3H)-one + H2O <=> 5-Amino-6-(5'-phosphoribosylamino)uracil + Ammonia (R03459, EC 3.5.4.26). Catalysed by diaminohydroxyphosphoribosylaminopyrimidine deaminase / 5-amino-6-(5-phosphoribosylamino)uracil reductase: ribD (MUN78_00265).
(3) 5-Amino-6-(5'-phosphoribosylamino)uracil => 5-Amino-6-(5'-phospho-D-ribitylamino)uracil. 5-Amino-6-(5'-phospho-D-ribitylamino)uracil + NADP+ <=> 5-Amino-6-(5'-phosphoribosylamino)uracil + NADPH + H+ (R03458, EC 1.1.1.193). Catalysed by diaminohydroxyphosphoribosylaminopyrimidine deaminase / 5-amino-6-(5-phosphoribosylamino)uracil reductase: ribD.
(4) 5-Amino-6-(5'-phospho-D-ribitylamino)uracil => 5-Amino-6-(1-D-ribitylamino)uracil. Reaction R07280. No gene is listed for this step.
(5) New starting compound: D-Ribulose 5-phosphate => L-3,4-Dihydroxybutan-2-one 4-phosphate. D-Ribulose 5-phosphate <=> L-3,4-Dihydroxybutan-2-one 4-phosphate + Formate (R07281, EC 4.1.99.12). Catalysed by 3,4-dihydroxy 2-butanone 4-phosphate synthase / GTP cyclohydrolase II: ribA.
(6) 5-Amino-6-(1-D-ribitylamino)uracil + L-3,4-Dihydroxybutan-2-one 4-phosphate => 6,7-Dimethyl-8-(D-ribityl)lumazine. 5-Amino-6-(1-D-ribitylamino)uracil + L-3,4-Dihydroxybutan-2-one 4-phosphate <=> 6,7-Dimethyl-8-(D-ribityl)lumazine + 2 H2O + Orthophosphate (R04457, EC 2.5.1.78). Catalysed by 6,7-dimethyl-8-ribityllumazine synthase: ribH (MUN78_00250).
(7) 6,7-Dimethyl-8-(D-ribityl)lumazine => Riboflavin. 2 6,7-Dimethyl-8-(D-ribityl)lumazine <=> Riboflavin + 5-Amino-6-(1-D-ribitylamino)uracil (R00066, EC 2.5.1.9). Catalysed by riboflavin synthase: MUN78_00260.
(8) Riboflavin => FMN. ATP + Riboflavin <=> ADP + FMN (R00549, EC 2.7.1.26). Catalysed by riboflavin kinase / FMN adenylyltransferase: MUN78_02440.
(9) FMN => FAD. ATP + FMN <=> Diphosphate + FAD (R00161, EC 2.7.7.2). Catalysed by riboflavin kinase / FMN adenylyltransferase: MUN78_02440.

Further reactions
  FMN => Reduced FMN. Reduced FMN + NAD+ <=> FMN + NADH + H+ (R05705, EC 1.5.1.36). Catalysed by flavin reductase (NADH): MUN78_13535.
  Dimethylallyl phosphate + Reduced FMN => Prenylated FMNH2. Dimethylallyl phosphate + Reduced FMN <=> Prenylated FMNH2 + Orthophosphate (R11225, EC 2.5.1.129). Catalysed by flavin prenyltransferase: MUN78_14425.
  FMN => Reduced FMN. Reduced FMN + NADP+ <=> FMN + NADPH + H+ (R05706, EC 1.5.1.38). Catalysed by FMN reductase: MUN78_01950, MUN78_14315.
  Riboflavin => Reduced riboflavin. Reduced riboflavin + NAD+ <=> Riboflavin + NADH + H+ (R09750, EC 1.5.1.36). Catalysed by flavin reductase (NADH): MUN78_13535.
  FAD => FADH2. FADH2 + NAD+ <=> FAD + NADH + H+ (R09748, EC 1.5.1.36). Catalysed by flavin reductase (NADH): MUN78_13535.
